MapMan bin: Cell cycle organisation > DNA replication > telomere replication > telomere integrity maintenance complex > component STN1
Species: Citrus clementina
Database: MapMan bin assignment (PLAZA 5.0)
Identifier: 13.2.5.2.1
Parent bin: Cell cycle organisation > DNA replication > telomere replication > telomere integrity maintenance complex

Genes assigned to this bin (1):
- LOC18047167 (CST complex subunit STN1)
